# Citrate cycle (TCA cycle) - Streptococcus parasanguinis ATCC 15912
KEGG pathway scp00020
Organism: Streptococcus parasanguinis ATCC 15912 (Prokaryotes > Bacteria > Bacilli > Streptococcus)
Derived from the reference map by orthology, which does not show that the pathway is active here.
Class: Metabolism > Carbohydrate metabolism

Pyruvate oxidation, pyruvate => acetyl-CoA (module M00307, complete in this genome):
1. Pyruvate + Thiamin diphosphate => 2-(alpha-Hydroxyethyl)thiamine diphosphate. Pyruvate + Thiamin diphosphate <=> 2-(alpha-Hydroxyethyl)thiamine diphosphate + CO2 (R00014, EC 1.2.4.1). Catalysed by pyruvate dehydrogenase E1 component subunit alpha: acoA (HMPREF0833_10514); pyruvate dehydrogenase E1 component subunit beta: acoB (HMPREF0833_10513).
2. 2-(alpha-Hydroxyethyl)thiamine diphosphate + Enzyme N6-(lipoyl)lysine <=> [Dihydrolipoyllysine-residue acetyltransferase] S-acetyldihydrolipoyllysine + Thiamin diphosphate (R03270, EC 1.2.4.1). Catalysed by pyruvate dehydrogenase E1 component subunit alpha: acoA; pyruvate dehydrogenase E1 component subunit beta: acoB.
3. [Dihydrolipoyllysine-residue acetyltransferase] S-acetyldihydrolipoyllysine <=> Acetyl-CoA + Enzyme N6-(dihydrolipoyl)lysine. Acetyl-CoA + Enzyme N6-(dihydrolipoyl)lysine <=> CoA + [Dihydrolipoyllysine-residue acetyltransferase] S-acetyldihydrolipoyllysine (R02569, EC 2.3.1.12). Catalysed by pyruvate dehydrogenase E2 component (dihydrolipoyllysine-residue acetyltransferase): HMPREF0833_10512.
  Alternative to steps 1-3: Pyruvate => Acetyl-CoA. Pyruvate + CoA + NAD+ <=> Acetyl-CoA + CO2 + NADH + H+ (R00209, EC 1.2.1.104). Catalysed by pyruvate dehydrogenase E1 component subunit alpha: acoA; pyruvate dehydrogenase E1 component subunit beta: acoB; dihydrolipoyl dehydrogenase: lpdA (HMPREF0833_10511); pyruvate dehydrogenase E2 component (dihydrolipoyllysine-residue acetyltransferase): HMPREF0833_10512.
4. Enzyme N6-(dihydrolipoyl)lysine <=> Enzyme N6-(lipoyl)lysine. Enzyme N6-(dihydrolipoyl)lysine + NAD+ <=> Enzyme N6-(lipoyl)lysine + NADH + H+ (R07618, EC 1.8.1.4). Catalysed by dihydrolipoyl dehydrogenase: lpdA.

Modules complete in this genome:
  Pyruvate oxidation, pyruvate => acetyl-CoA (M00307)
